# Motor proteins - Sinocyclocheilus grahami (golden-line barbel)
KEGG pathway sgh04814
Organism: Sinocyclocheilus grahami (golden-line barbel) (Eukaryotes > Animals > Fishes > Cypriniformes)
Derived from the reference map by orthology, which does not show that the pathway is active here.
Class: Cellular Processes > Cell motility

[Genes]
  dctn1a (107571597): dynactin subunit 1-like [K04648]
  107585248: dynactin subunit 1-like isoform X1 [K04648]
  107587846: dynactin subunit 1-like isoform X1 [K04648]
  107564595: actin, cytoplasmic 1 [K05692]
  107581721: actin, cytoplasmic 1-like [K05692]
  107590707: actin, cytoplasmic 1 isoform X1 [K05692]
  107591725: actin, cytoplasmic 1 [K05692]
  107555938: myosin light chain 1, skeletal muscle isoform-like [K05738]
  107596080: myosin light chain 1, skeletal muscle isoform-like [K05738]
  107566179: troponin C, slow skeletal and cardiac muscles [K05865]
  107568483: troponin C, slow skeletal and cardiac muscles [K05865]
  107568847: troponin C, slow skeletal and cardiac muscles [K05865]
  107593406: troponin C, slow skeletal and cardiac muscles [K05865]
  107549435: tubulin alpha chain-like [K07374]
  107551928: tubulin alpha-1A chain-like [K07374]
  tuba8l4 (107551929): tubulin alpha chain [K07374]
  107556293: tubulin alpha chain-like [K07374]
  107556319: tubulin alpha-8 chain [K07374]
  107557531: tubulin alpha chain [K07374]
  107557552: tubulin alpha chain [K07374]
  107559781: tubulin alpha-8 chain-like [K07374]
  107562236: tubulin alpha chain-like [K07374]
  107562244: tubulin alpha chain-like [K07374]
  107564211: tubulin alpha-8 chain-like [K07374]
  107581306: tubulin alpha chain-like [K07374]
  107581392: tubulin alpha-1A chain-like [K07374]
  107593979: tubulin alpha-1A chain-like [K07374]
  107593981: tubulin alpha-1C chain [K07374]
  107593982: tubulin alpha-1A chain [K07374]
  107594520: tubulin alpha-1C chain-like isoform X1 [K07374]
  107551681: tubulin beta chain-like [K07375]
  107552791: tubulin beta-5 chain [K07375]
  107554186: tubulin beta chain-like [K07375]
  tubb2b (107556224): tubulin beta-1 chain [K07375]
  107562857: tubulin beta chain-like [K07375]
  107562858: tubulin beta chain-like [K07375]
  107563839: tubulin beta-1 chain-like [K07375]
  107567870: tubulin beta chain-like [K07375]
  107573862: tubulin beta chain-like [K07375]
  tubb5 (107582050): tubulin beta chain [K07375]
  107587400: tubulin beta-4B chain-like [K07375]
  107589111: tubulin beta-4B chain-like [K07375]
  tubb6 (107593118): tubulin beta-5 chain-like [K07375]
  107594229: tubulin beta chain-like [K07375]
  107596853: tubulin beta chain-like [K07375]
  tubb4ba (107597040): tubulin beta-4B chain [K07375]
  107602708: tubulin beta-4B chain-like [K07375]
  107571743: myosin-IIIa-like [K08834; EC 2.7.11.1]
  107588089: myosin-IIIa-like [K08834; EC 2.7.11.1]
  107588256: myosin-IIIb-like [K08834; EC 2.7.11.1]
  myo3b (107602289): myosin-IIIb [K08834; EC 2.7.11.1]
  tpm1 (107589334): tropomyosin alpha-1 chain-like isoform X1 [K09290]
  tpm3 (107599555): tropomyosin alpha-3 chain isoform X1 [K09290]
  107552143: myosin regulatory light chain 2 [K10351]
  107553045: myosin regulatory light chain 2 [K10351]
  107563425: myosin regulatory light chain 2 [K10351]
  107567947: myosin regulatory light chain 2 [K10351]
  107551888: LOW QUALITY PROTEIN: myosin-10-like [K10352]
  107551906: myosin-11-like isoform X1 [K10352]
  107551920: myosin-9-like [K10352]
  myh9 (107563767): LOW QUALITY PROTEIN: myosin-9 [K10352]
  107572814: myosin-9-like [K10352]
  myh9a (107581318): myosin-9-like [K10352]
  myh11a (107581334): myosin-11-like isoform X1 [K10352]
  107581403: myosin-10-like [K10352]
  107552947: actin, alpha skeletal muscle 2-like [K10354]
  acta1a (107594283): actin, alpha skeletal muscle 2 [K10354, K12314]
  107598501: actin, alpha skeletal muscle 2 [K10354, K12314]
  107601853: actin, alpha skeletal muscle 2-like [K10354, K12314]
  107548455: unconventional myosin-Ic isoform X1 [K10356]
  myo1cb (107548578): unconventional myosin-Ic isoform X1 [K10356]
  107548903: unconventional myosin-If-like [K10356]
  myo1b (107549768): LOW QUALITY PROTEIN: unconventional myosin-Ib [K10356]
  107549901: unconventional myosin-Ib-like [K10356]
  myo1d (107568952): unconventional myosin-Id [K10356]
  107571466: unconventional myosin-Ig-like [K10356]
  107585872: unconventional myosin-If-like [K10356]
  107586028: unconventional myosin-Ie-like [K10356]
  107587362: unconventional myosin-Ih-like isoform X1 [K10356]
  107588508: unconventional myosin-Ie-like [K10356]
  107589741: unconventional myosin-Ic-like [K10356]
  107595093: unconventional myosin-Ie-like [K10356]
  107596121: unconventional myosin-Ic-like isoform X1 [K10356]
  107598044: unconventional myosin-Ic-like [K10356]
  107598227: unconventional myosin-Ig-like [K10356]
  myo5a (107550635): unconventional myosin-Va [K10357]
  myo5b (107551633): LOW QUALITY PROTEIN: unconventional myosin-Vb-like [K10357]
  myo5ab (107559994): LOW QUALITY PROTEIN: unconventional myosin-Va-like [K10357]
  myo5c (107561142): LOW QUALITY PROTEIN: unconventional myosin-Vc-like [K10357]
  107569703: unconventional myosin-Va-like [K10357]
  107586382: unconventional myosin-Va-like [K10357]
  107588547: unconventional myosin-Va-like [K10357]
  107603277: unconventional myosin-Vb-like [K10357]
  myo6a (107554916): unconventional myosin-VI [K10358]
  107562348: unconventional myosin-VI-like [K10358]
  myo6b (107594692): unconventional myosin-VI isoform X1 [K10358]
  107600844: unconventional myosin-VI-like [K10358]
  myo7ab (107551627): unconventional myosin-VIIa isoform X1 [K10359]
  107600840: unconventional myosin-VIIa-like [K10359]
  107603275: unconventional myosin-VIIa-like [K10359]
  107565240: unconventional myosin-XV-like [K10361]
  myo15b (107565781): unconventional myosin-XVB-like [K10361]
  107581768: unconventional myosin-XV-like [K10361]
  myo15aa (107592412): LOW QUALITY PROTEIN: unconventional myosin-XV-like [K10361]
  107549298: F-actin-capping protein subunit alpha-1-like [K10364]
  107562781: F-actin-capping protein subunit alpha-1-like [K10364]
  107569798: F-actin-capping protein subunit alpha-1-like [K10364]
  107591757: F-actin-capping protein subunit alpha-1-like [K10364]
  capzb (107569757): F-actin-capping protein subunit beta isoform X1 [K10365]
  107559161: troponin I, slow skeletal muscle-like [K10371]
  tnni1c (107564917): troponin I, slow skeletal muscle-like [K10371]
  107574299: troponin I, slow skeletal muscle-like isoform X1 [K10371]
  107580633: troponin I, fast skeletal muscle-like [K10371]
  107581287: troponin I, cardiac muscle-like [K10371]
  107584059: troponin I, cardiac muscle-like [K10371]
  107587589: troponin I, slow skeletal muscle-like [K10371]
  107590806: troponin I, slow skeletal muscle-like isoform X1 [K10371]
  tnni4b.2 (107590807): troponin I, slow skeletal muscle-like [K10371]
  tnni4b.1 (107590808): troponin I, slow skeletal muscle-like [K10371]
  107595451: troponin I, slow skeletal muscle-like [K10371]
  tnni1d (107597014): troponin I, slow skeletal muscle-like [K10371]
  107598157: troponin I, slow skeletal muscle-like [K10371]
  107548340: troponin T, slow skeletal muscle-like isoform X1 [K10372]
  107583024: troponin T, slow skeletal muscle-like isoform X1 [K10372]
  107557977: tropomyosin alpha-1 chain-like [K10373]
  107586022: tropomyosin alpha-1 chain-like [K10373]
  107593075: tropomyosin alpha-1 chain [K10373]
  tpm2 (107572193): tropomyosin beta chain isoform X1 [K10374]
  107552722: tropomyosin alpha-1 chain-like isoform X1 [K10375]
  107561904: tropomyosin alpha-1 chain isoform X1 [K10375]
  tpm4 (107588080): tropomyosin alpha-4 chain isoform X1 [K10375]
  107596277: tropomyosin alpha-1 chain-like [K10375]
  tubg1 (107590428): tubulin gamma-1 chain [K10389]
  107601226: tubulin gamma-1 chain-like [K10389]
  tube1 (107548290): tubulin epsilon chain isoform X1 [K10391]
  107565452: tubulin epsilon chain-like [K10391]
  107554527: kinesin-like protein KIF2A isoform X1 [K10393]
  107557201: kinesin-like protein KIF2A isoform X1 [K10393]
  107558283: kinesin-like protein KIF2C [K10393]
  107589001: kinesin-like protein KIF2A [K10393]
  107598984: kinesin-like protein KIF2A isoform X1 [K10393]
  107599896: kinesin-like protein KIF2C [K10393]
  kif3a (107553341): kinesin-like protein KIF3A isoform X1 [K10394]
  107598362: kinesin-like protein KIF3A [K10394]
  kif4 (107588748): kinesin family member 4 [K10395]
  kif5aa (107550341): kinesin heavy chain-like isoform X1 [K10396; EC 5.6.1.3]
  kif5c (107555059): kinesin heavy chain [K10396; EC 5.6.1.3]
  107555329: kinesin heavy chain-like [K10396; EC 5.6.1.3]
  107557787: kinesin-1 heavy chain-like [K10396; EC 5.6.1.3]
  107558152: kinesin heavy chain-like [K10396; EC 5.6.1.3]
  kif5ba (107563809): kinesin-1 heavy chain-like isoform X1 [K10396; EC 5.6.1.3]
  kif5ab (107566403): kinesin heavy chain [K10396; EC 5.6.1.3]
  107568141: kinesin-1 heavy chain-like [K10396; EC 5.6.1.3]
  107569166: kinesin heavy chain-like [K10396; EC 5.6.1.3]
  kif5bb (107582190): kinesin-1 heavy chain [K10396; EC 5.6.1.3]
  kif6 (107566103): kinesin family member 6/9 [K10397]
  kif9 (107591015): kinesin family member 6/9 [K10397]
  107553611: kinesin-like protein KIF11 [K10398]
  kif11 (107583496): kinesin-like protein KIF11 isoform X1 [K10398]
  kif15 (107555675): kinesin family member 15 [K10400]
  107553800: kinesin-like protein KIF20B [K10402]
  107570640: kinesin-like protein KIF20A isoform X1 [K10402]
  107572384: kinesin-like protein KIF20A [K10402]
  kif20ba (107583545): kinesin-like protein KIF20B [K10402]
  kif20bb (107584147): kinesin-like protein KIF20B [K10402]
  107594156: kinesin-like protein KIF20B [K10402]
  kif20a (107603252): LOW QUALITY PROTEIN: kinesin-like protein KIF20A [K10402]
  107557327: kinesin family member 22 [K10403]
  kif22 (107598594): kinesin family member 22 [K10403]
  107586892: kinesin-like protein KIF26A [K10404]
  kifc1 (107549825): carboxy-terminal kinesin 2-like [K10405; EC 5.6.1.4]
  107554333: carboxy-terminal kinesin 2-like [K10405; EC 5.6.1.4]
  kifc3 (107575571): kinesin-like protein KIFC3 isoform X1 [K10406]
  107585554: kinesin light chain 1-like isoform X1 [K10407]
  107589570: kinesin light chain 1-like [K10407]
  dnah6 (107548302): dynein heavy chain 6, axonemal [K10408]
  107555322: dynein heavy chain 5, axonemal-like [K10408]
  dnah7 (107555848): dynein heavy chain 7, axonemal [K10408]
  dnah9 (107556451): LOW QUALITY PROTEIN: dynein heavy chain 9, axonemal [K10408]
  dnah10 (107560212): LOW QUALITY PROTEIN: dynein heavy chain 10, axonemal [K10408]
  dnah12 (107560931): dynein heavy chain 12, axonemal [K10408]
  dnah3 (107561106): dynein heavy chain 3, axonemal-like [K10408]
  dnah9l (107581427): dynein heavy chain 11, axonemal-like [K10408]
  dnah1 (107581718): LOW QUALITY PROTEIN: dynein heavy chain 1, axonemal [K10408]
  107595027: dynein heavy chain 10, axonemal-like [K10408]
  dnah2 (107595322): LOW QUALITY PROTEIN: dynein heavy chain 2, axonemal [K10408]
  107596639: LOW QUALITY PROTEIN: dynein heavy chain 11, axonemal-like [K10408]
  107597073: dynein heavy chain 2, axonemal-like [K10408]
  dnah5 (107601666): dynein heavy chain 5, axonemal [K10408]
  dnai1.2 (107565384): dynein intermediate chain 1, axonemal [K10409]
  107573459: dynein intermediate chain 1, axonemal-like [K10409]
  dnali1 (107587750): axonemal dynein light intermediate polypeptide 1-like [K10410]
  107597116: axonemal dynein light intermediate polypeptide 1-like [K10410]
  dnal1 (107594771): dynein light chain 1, axonemal [K10411]
  107570373: dynein light chain 4, axonemal-like [K10412]
  dnal4a (107585028): dynein light chain 4, axonemal [K10412]
  dync1h1 (107568493): LOW QUALITY PROTEIN: cytoplasmic dynein 1 heavy chain 1-like [K10413]
  dync1h1 (107573118): LOW QUALITY PROTEIN: cytoplasmic dynein 1 heavy chain 1 [K10413]
  107557143: cytoplasmic dynein 1 intermediate chain 2-like isoform X1 [K10415]
  dync1i2b (107582325): cytoplasmic dynein 1 intermediate chain 2-like isoform X1 [K10415]
  dync1i2a (107588251): cytoplasmic dynein 1 intermediate chain 2-like [K10415]
  107591649: cytoplasmic dynein 1 intermediate chain 1-like [K10415]
  dync1i1 (107593574): LOW QUALITY PROTEIN: cytoplasmic dynein 1 intermediate chain 1 [K10415]
  dync1i1b (107593641): cytoplasmic dynein 1 intermediate chain 1-like isoform X1 [K10415]
  107596242: cytoplasmic dynein 1 intermediate chain 1-like [K10415]
  dync1i2 (107602291): cytoplasmic dynein 1 intermediate chain 2 [K10415]
  107562216: cytoplasmic dynein 1 light intermediate chain 2-like isoform X1 [K10416]
  107564548: cytoplasmic dynein 1 light intermediate chain 1-like [K10416]
  dync1li1 (107591989): cytoplasmic dynein 1 light intermediate chain 1-like isoform X1 [K10416]
  107602358: cytoplasmic dynein 1 light intermediate chain 1-like [K10416]
  dync2li1 (107585292): cytoplasmic dynein 2 light intermediate chain 1 isoform X1 [K10417]
  107554283: dynein light chain 2, cytoplasmic [K10418]
  107554284: dynein light chain 2, cytoplasmic-like [K10418]
  107559583: dynein light chain 1, cytoplasmic [K10418]
  dynll1 (107560059): dynein light chain 1, cytoplasmic [K10418]
  dynll2b (107581925): dynein light chain 2, cytoplasmic [K10418]
  dynll2a (107582603): dynein light chain 2, cytoplasmic [K10418]
  107587227: dynein light chain 2, cytoplasmic [K10418]
  107551127: dynein light chain roadblock-type 1-like [K10419]
  107560013: dynein light chain roadblock-type 1-like [K10419]
  107566652: dynein light chain roadblock-type 1-like isoform X1 [K10419]
  dynlrb2 (107595239): dynein light chain roadblock-type 2 isoform X1 [K10419]
  dynlt3 (107556437): dynein light chain Tctex-type 3-like [K10420]
  dynlt1b (107569954): dynein light chain Tctex-type 1-like isoform X1 [K10420]
  107583256: dynein light chain Tctex-type 1-like isoform X1 [K10420]
  dynlt1a (107583574): dynein light chain Tctex-type 1 [K10420]
  107558166: dynactin subunit 2 isoform X1 [K10424]
  dctn2 (107566402): dynactin subunit 2 [K10424]
  dctn3 (107559051): dynactin subunit 3-like [K10425]
  107569444: dynactin subunit 3-like [K10425]
  dctn4 (107594903): dynactin subunit 4 [K10426]
  107594944: dynactin subunit 4-like [K10426]
  107579625: dynactin subunit 5 [K10427]
  107590401: dynactin subunit 5-like [K10427]
  107572872: dynactin subunit 6-like [K10428]
  dctn6 (107574172): dynactin subunit 6 [K10428]
  107560951: dynein intermediate chain 2, axonemal-like [K11143]
  dnai2b (107561408): dynein intermediate chain 2, axonemal [K11143]
  dnai2a (107601410): dynein intermediate chain 3, ciliary-like [K11143]
  cenpe (107571982): centromere-associated protein E-like [K11498]
  107573438: centromere-associated protein E-like [K11498]
  107577987: centromere-associated protein E-like [K11498]
  tnnc2.1 (107568845): troponin C, skeletal muscle [K12042]
  107568846: troponin C, skeletal muscle [K12042]
  tnnc2.2 (107593400): troponin C, skeletal muscle [K12042]
  tnni2a.1 (107549279): troponin I, fast skeletal muscle-like [K12043]
  tnni2a.2 (107549280): troponin I, fast skeletal muscle-like [K12043]
  107549281: troponin I, fast skeletal muscle-like isoform X1 [K12043]
  107549283: troponin I, fast skeletal muscle-like isoform X1 [K12043]
  107554604: troponin I, fast skeletal muscle-like [K12043]
  tnni2b.1 (107554605): troponin I, fast skeletal muscle-like [K12043]
  107560121: troponin I, fast skeletal muscle-like [K12043]
  107579181: troponin I, fast skeletal muscle-like [K12043]
  107595230: troponin I, fast skeletal muscle-like [K12043]
  107595231: troponin I, fast skeletal muscle-like [K12043]
  107595232: troponin I, fast skeletal muscle-like [K12043]
  107595254: troponin I, fast skeletal muscle-like [K12043]
  107559170: troponin T, cardiac muscle-like [K12045]
  107560724: troponin T, cardiac muscle-like isoform X1 [K12045]
  107579864: troponin T, cardiac muscle isoforms-like [K12045]
  107579987: troponin T, cardiac muscle isoforms-like [K12045]
  107587623: troponin T, cardiac muscle isoforms-like [K12045]
  tnnt2d (107590810): troponin T, cardiac muscle isoforms-like [K12045]
  tnnt2b (107595452): troponin T, cardiac muscle isoforms-like [K12045]
  107598156: troponin T, cardiac muscle isoforms-like isoform X1 [K12045]
  tnnt3a (107549286): troponin T, fast skeletal muscle isoforms-like [K12046]
  107554644: troponin T, fast skeletal muscle isoforms-like isoform X1 [K12046]
  107590986: troponin T, fast skeletal muscle isoforms-like isoform X1 [K12046]
  acta2 (107584142): actin, aortic smooth muscle [K12313]
  107549100: actin, alpha cardiac [K12314]
  107549542: actin, alpha cardiac muscle 1 [K12314]
  107572152: actin, alpha cardiac muscle 1-like [K12314]
  107589168: actin, alpha cardiac muscle 1-like [K12314]
  107594158: actin, alpha cardiac muscle 1-like [K12314]
  actc1b (107598132): actin, alpha skeletal muscle [K12314]
  107601891: actin, alpha cardiac [K12314]
  107584827: unconventional myosin-X-like [K12559]
  107557349: myosin light chain 3, skeletal muscle isoform-like [K12750]
  107568487: myosin light chain 4-like [K12750]
  myl4 (107585102): myosin light chain 4 [K12750]
  107598675: myosin light chain 3, skeletal muscle isoform-like [K12750]
  zgc:153867 (107570608): myosin light polypeptide 6 isoform X1 [K12751]
  107582695: myosin light polypeptide 6-like [K12751]
  myl6 (107585121): myosin light polypeptide 6-like isoform X1 [K12751]
  107586536: myosin light polypeptide 6 isoform X1 [K12751]
  107550934: myosin regulatory light chain 7 [K12754]
  107554405: myosin regulatory light chain 7 [K12754]
  107568547: myosin regulatory light chain 7 [K12754]
  107554878: myosin regulatory light polypeptide 9-like [K12755]
  myl9a (107569439): myosin regulatory light polypeptide 9 [K12755]
  myl9b (107582309): myosin regulatory light polypeptide 9-like [K12755]
  107577538: myosin regulatory light chain 10 [K12756]
  107588876: myosin regulatory light chain 10 [K12756]
  107556619: myosin regulatory light chain 2, smooth muscle minor isoform [K12757]
  107559936: myosin regulatory light chain 2, smooth muscle minor isoform-like [K12757]
  myl12.2 (107584242): myosin regulatory light chain 2, smooth muscle minor isoform [K12757]
  107601174: myosin regulatory light chain 2, smooth muscle minor isoform-like [K12757]
  107554126: myosin regulatory light chain 2, skeletal muscle isoform [K12758]
  107571443: myosin regulatory light chain 2, skeletal muscle isoform type 2 [K12758]
  107572535: myosin regulatory light chain 2, skeletal muscle isoform type 2 [K12758]
  107582990: myosin regulatory light chain 2, skeletal muscle isoform [K12758]
  107572014: stAR-related lipid transfer protein 9-like [K16491]
  107582944: stAR-related lipid transfer protein 9-like [K16491]
  hook3 (107558073): protein Hook homolog 3 isoform X1 [K16536]
  107588989: beta-centractin-like [K16575]
  actr1b (107602067): beta-centractin [K16575]
  107567388: actin-related protein 10-like [K16576]
  actr10 (107575837): actin-related protein 10 [K16576]
  107551270: bicaudal D-related protein 1-like isoform X1 [K16756]
  ccdc64 (107552185): bicaudal D-related protein 1 isoform X1 [K16756]
  107553048: bicaudal D-related protein 1-like isoform X1 [K16756]
  107574699: bicaudal D-related protein 2 isoform X1 [K16756]
  107598662: bicaudal D-related protein 1-like isoform X1 [K16756]
  107603196: bicaudal D-related protein 2-like isoform X1 [K16756]
  kif23 (107583756): kinesin-like protein KIF23 [K17387]
  107596993: kinesin-like protein KIF23 [K17387]
  myo16 (107551045): myosin XVI [K17481]
  107573573: myosin XVI [K17481]
  107560354: myosin-7-like [K17751]
  107560364: myosin-7-like [K17751]
  107560365: myosin-7-like isoform X1 [K17751]
  107560368: myosin-7-like [K17751]
  107586102: myosin-7-like [K17751]
  107589804: myosin-7 [K17751]
  myh7l (107589805): myosin-7-like [K17751]
  kif14 (107586446): kinesin family member 14 [K17915]
  107602573: protein claret segregational-like [K18627]
  kif7 (107600724): kinesin family member 7 [K18806]
  107558233: kinesin-like protein KIF3B [K20196]
  107559485: LOW QUALITY PROTEIN: kinesin-like protein KIF3B [K20196]
  kif17 (107580080): kinesin-like protein KIF17 [K20198]
  107560867: myosin-7B-like [K24220]
  myh7bb (107562469): myosin-7-like isoform X1 [K24220]
  107568178: myosin heavy chain, fast skeletal muscle-like [K24220]
  107571573: myosin heavy chain, fast skeletal muscle-like [K24220]
  107575389: myosin heavy chain, fast skeletal muscle [K24220]
  107598006: myosin heavy chain, fast skeletal muscle-like [K24220]
  myh7ba (107599906): myosin-7-like isoform X1 [K24220]
  dnai3 (107570657): WD repeat-containing protein 63 [K24722]
  dnai4 (107590676): WD repeat-containing protein 78-like [K24723]
  107553501: kinesin-associated protein 3-like [K25388]
  kifap3b (107564707): kinesin-associated protein 3-like isoform X1 [K25388]
  107599114: kinesin-associated protein 3-like [K25388]
  107559085: tctex1 domain-containing protein 1-like [K25420]
  107563587: tctex1 domain-containing protein 1-like [K25420]
  dynlt5 (107593885): tctex1 domain-containing protein 1 [K25421]
  107562201: unconventional myosin-XIX-like isoform X1 [K25838]
